Organism: Erigeron canadensis
Source: MapMan bin assignment (PLAZA 5.0)

Genes assigned to this bin (1):
- ECA233G4023

MapMan bin: Protein biosynthesis > organelle machinery > plastidial ribosome > large ribosomal subunit proteome > component psRPL19
Identifier: 17.7.2.1.17
Parent bin: Protein biosynthesis > organelle machinery > plastidial ribosome > large ribosomal subunit proteome
